Organism: Selaginella moellendorffii
Source: MapMan bin assignment (PLAZA 5.0)

Genes assigned to this bin (2):
- SMO164G0061
- SMO356G0571

MapMan bin: Multi-process regulation > TOR (Target Of Rapamycin) signalling > TOR kinase substrates > S6K-dependent protein translation regulator (MRF)
Identifier: 27.10.2.2
Parent bin: Multi-process regulation > TOR (Target Of Rapamycin) signalling > TOR kinase substrates
